EMBL GEMs Curtobacterium pusillum AA3: Sterol Biosynthesis
Organism: Curtobacterium pusillum AA3
6 reactions and 3 genes.
The model file names no subsystems; reactions are grouped by the subsystem or pathway that their identifiers have in BiGG, VMH, KEGG or MetaCyc, so a group may be only a fragment of its pathway.

1. Mevalonate kinase  atp, EC 2.7.1.36
   ATP + R Mevalonate → ADP + H+ + R 5 Phosphomevalonate  (cytosol)
   Genes: WP_079236960.1

2. Phosphomevalonate kinase, EC 2.7.4.2
   ATP + R 5 Phosphomevalonate → ADP + R 5 Diphosphomevalonate  (cytosol)
   Genes: WP_079236958.1

3. Diphosphomevalonate decarboxylase, EC 4.1.1.33
   ATP + R 5 Diphosphomevalonate → ADP + CO2 + Isopentenyl diphosphate + Phosphate  (cytosol)
   Genes: WP_079236959.1

4. Mevalonate kinase  ctp, EC 2.7.1.36
   CTP + R Mevalonate → CDP + H+ + R 5 Phosphomevalonate  (cytosol)
   Genes: WP_079236960.1

5. Mevalonate kinase  gtp, EC 2.7.1.36
   GTP + R Mevalonate → GDP + H+ + R 5 Phosphomevalonate  (cytosol)
   Genes: WP_079236960.1

6. Mevalonate kinase  utp, EC 2.7.1.36
   UTP + R Mevalonate → H+ + UDP + R 5 Phosphomevalonate  (cytosol)
   Genes: WP_079236960.1